Glycogen metabolism in Takifugu flavidus

Class: Glycan biosynthesis. Proteins placed by automatic annotation (unreviewed entries).

Other members. Genes: D4764_03G0005600 (A0A5C6N7W6), D4764_02G0001890 (A0A5C6NKA8), D4764_02G0001900 (A0A5C6NKH7), D4764_02G0008870 (A0A5C6NLA3), D4764_02G0001910 (A0A5C6NLX5)
